Organism: Physcomitrella patens
Source: PlantRegMap
Method: promoter scan with the factor's binding motif, no further support

Genes with the motif in their promoter (928):
Pp3c4_26880, Pp3c26_3480, Pp3c14_5502, Pp3c5_3050, Pp3c23_22220, Pp3c23_21190, Pp3c7_6980, Pp3c14_3120, Pp3c10_18869, Pp3c5_14780, Pp3c25_6710, Pp3c6_22180, Pp3c1_20330, Pp3c17_2090, Pp3c9_21030, Pp3c11_9590, Pp3c18_2300, Pp3c17_14330, Pp3c2_7760, Pp3c14_11860, Pp3c5_2260, Pp3c6_12420, Pp3c1_35330, Pp3c1_24330, Pp3c20_5930,
Pp3c18_8370, Pp3c8_19350, Pp3c17_16820, Pp3c3_37250, Pp3c2_11197, Pp3c23_6240, Pp3c20_16650, Pp3c8_15890, Pp3c3_23640, Pp3c2_25720, Pp3c12_19200, Pp3c24_8180, Pp3c21_17519, Pp3c12_13740, Pp3c17_19830, Pp3c24_8590, Pp3c9_19290, Pp3c18_13990, Pp3c10_3250, Pp3c24_20210, Pp3c2_15920, Pp3c5_22130, Pp3c4_5160, Pp3c19_2590, Pp3c10_11330,
Pp3c11_12620, Pp3c16_16420, Pp3c15_19080, Pp3c5_27080, Pp3c14_8630, Pp3c15_11040, Pp3c25_5890, Pp3c27_1657, Pp3c10_25650, Pp3c13_8460, Pp3c5_6160, Pp3c1_5300, Pp3c14_1300, Pp3c7_2280, Pp3c4_2530, Pp3c5_14710, Pp3c8_20180, Pp3c2_11360, Pp3c4_17870, Pp3c1_31068, Pp3c20_8040, Pp3c7_14860, Pp3c10_25450, Pp3c23_15950, Pp3c3_35570,
Pp3c19_12950, Pp3c3_35020, Pp3c18_20510, Pp3c11_1630, Pp3c24_4350, Pp3c4_16190, Pp3c27_6310, Pp3c21_14540, Pp3c8_14210, Pp3c18_2320, Pp3c11_5600, Pp3c10_5029, Pp3c3_11280, Pp3c8_14609, Pp3c10_11190, Pp3c22_23120, Pp3c25_240, Pp3c9_24910, Pp3c22_6050, Pp3c19_1710, Pp3c9_6010, Pp3c6_23520, Pp3c20_10930, Pp3c4_10810, Pp3c20_18340,
Pp3c12_18330, Pp3c21_14263, Pp3c26_10501, Pp3c21_14170, Pp3c22_12150, Pp3c14_21790, Pp3c9_1670, Pp3c19_620, Pp3c1_20630, Pp3c9_24290, Pp3c9_26130, Pp3c24_18670, Pp3c6_4920, Pp3c25_660, Pp3c9_11360, Pp3c7_6800, Pp3c10_3760, Pp3c3_29560, Pp3c3_13380, Pp3c21_8410, Pp3c24_16500, Pp3c14_15600, Pp3c8_7070, Pp3c6_17980, Pp3c11_9000,
Pp3c5_14091, Pp3c17_4360, Pp3c12_5860, Pp3c22_4700, Pp3c19_16442, Pp3c14_2280, Pp3c6_18200, Pp3c19_21410, Pp3c6_24700, Pp3c11_17790, Pp3c23_2270, Pp3c3_19080, Pp3c18_4530, Pp3c23_10310, Pp3c12_14100, Pp3c16_16970, Pp3c12_25110, Pp3c9_4110, Pp3c3_33560, Pp3c2_9300, Pp3c9_22140, Pp3c15_8010, Pp3c2_780, Pp3c24_16019, Act7,
Pp3c15_18970, Pp3c6_7050, Pp3c18_21300, Pp3c21_14760, Pp3c24_11600, Pp3c5_26480, Pp3c7_16780, Pp3c23_6570, Pp3c23_14360, Pp3c16_23090, Pp3c15_15020, Pp3c10_13570, Pp3c19_14700, Pp3c12_14810, Pp3c14_15440, Pp3c1_28471, Pp3c4_12590, Pp3c10_1901, Pp3c18_12510, Pp3c23_7790, Pp3c6_9970, Pp3c15_3960, Pp3c14_3250, Pp3c4_12830, Pp3c24_3000,
Pp3c1_28060, Pp3c5_10720, Pp3c3_19900, Pp3c27_1710, Pp3c1_29340, Pp3c3_9290, Pp3c26_3170, Pp3c23_13100, Pp3c23_10461, Pp3c27_6790, Pp3c27_8220, Pp3c7_4550, Pp3c2_14560, Pp3c3_21718, Pp3c3_11640, Pp3c12_8050, Pp3c7_20820, Pp3c21_5280, Pp3c3_14060, Pp3c1_15140, Pp3c12_8120, Pp3c12_3540, Pp3c7_12680, Pp3c12_22800, Pp3c10_10490,
Pp3c10_7750, Pp3c14_1230, Pp3c18_13850, Pp3c2_1699, Pp3c1_27300, Pp3c17_15809, Pp3c11_11679, Pp3c4_12741, Pp3c1_42690, Pp3c10_170, Pp3c17_390, Pp3s421_10, Pp3c5_240, Pp3c4_25200, Pp3c6_20760, Pp3c21_14580, Pp3c18_10120, Pp3c25_10130, Pp3c8_24920, Pp3c4_4920, Pp3c1_12370, Pp3c7_9180, Pp3c14_11380, Pp3c13_13830, Pp3c25_12110,
Pp3c20_5790, Pp3c13_22230, Pp3c8_5640, Pp3c11_11290, Pp3c10_16560, Pp3c21_180, Pp3c15_9220, Pp3c17_20250, Pp3c20_7230, Pp3c7_15160, Pp3c13_17210, Pp3c20_550, Pp3c19_15959, Pp3c20_15640, Pp3c5_17880, Pp3c10_20740, Pp3c8_18070, Pp3c10_8689, Pp3c10_7510, Pp3c7_26680, Pp3c11_9970, Pp3c24_6190, Pp3c15_19290, Pp3s70_130, Pp3c7_25570,
Pp3c20_22540, Pp3c3_15510, Pp3c9_21950, Pp3c26_6390, Pp3c21_1310, Pp3c4_22920, Pp3c7_11520, Pp3c8_2450, Pp3c7_1960, Pp3c16_7529, Pp3c1_35800, Pp3c17_13700, Pp3c17_19900, Pp3c18_10, Pp3c11_26740, Pp3c14_25130, Pp3c5_23010, Pp3c3_35190, Pp3c2_32320, Pp3c6_23038, Pp3c5_25220, Pp3c14_5850, Pp3c16_6460, Pp3c16_13580, Pp3c10_16403,
Pp3c25_2010, Pp3c23_6220, Pp3c21_21111, Pp3c7_18840, Pp3c23_12930, HFO, Pp3c19_20080, Pp3c19_8030, Pp3c3_9960, Pp3c20_2800, Pp3c10_8040, Pp3c10_10230, Pp3c4_6280, Pp3c13_14250, Pp3c20_1270, Pp3c1_17430, Pp3c14_7400, Pp3c21_14231, Pp3c4_22670, Pp3c20_12760, Pp3c13_19890, Pp3c17_10930, Pp3c1_1270, Pp3c17_3610, Pp3c11_15680,
Pp3c11_26680, Pp3c11_11230, Pp3c14_4460, Pp3c1_14600, Pp3c5_26850, Pp3c7_16840, Pp3c8_6640, Pp3c20_8120, Pp3c12_10290, Pp3c12_25000, Pp3c19_130, Pp3c4_11080, Pp3c17_17659, Pp3c12_17730, Pp3c3_27900, Pp3c12_18980, Pp3c19_21390, Pp3c15_4030, Pp3c2_14350, Pp3c2_25620, Pp3c1_15980, Pp3c7_5310, Pp3c4_13990, Pp3c5_20606, Pp3c21_250,
Pp3c12_22380, Pp3c19_5950, Pp3c17_9810, Pp3c1_10850, Pp3c9_24300, Pp3c6_29610, Pp3c4_28420, Pp3c15_5110, Pp3c14_14130, Pp3c17_1730, Pp3s62_80, Pp3c1_28010, Pp3c3_25860, Pp3c23_3780, Pp3c17_250, Pp3s76_50, Pp3c10_10590, Pp3s423_30, Pp3c8_13780, Pp3c2_670, Pp3c2_20120, Pp3c26_7190, Pp3c10_3320, Pp3c2_10420, Pp3c10_23660,
Pp3c12_7570, Pp3c9_2150, Pp3c17_12510, Pp3c13_3110, Pp3c21_9940, Pp3c9_9570, Pp3c16_10070, Pp3c19_1880, Pp3c26_10830, Pp3c10_18670, Pp3c19_4580, Pp3c3_14890, Pp3c22_2920, Pp3c4_8810, Pp3c21_16800, Pp3c16_3270, Pp3c13_8750, Pp3c5_2190, Pp3c8_1940, Pp3c17_24230, Pp3c9_6630, Pp3c3_16890, Pp3c19_1040, Pp3c4_24350, Pp3c3_2990,
Pp3c18_17630, Pp3c17_990, Pp3c12_14360, Pp3c7_6750, Pp3c23_17260, Pp3c14_17630, Pp3c1_6031, Pp3c2_32410, Pp3c18_9840, Pp3c24_20100, Pp3c1_38360, Pp3c6_5450, Pp3c20_5134, Pp3c25_7899, Pp3c16_17910, Pp3c1_1883, Pp3c18_15620, Pp3c26_5670, Pp3c3_16290, Pp3c21_18290, Pp3c6_29860, Pp3c10_14430, Pp3c18_2915, Pp3c12_24320, Pp3c11_18326,
Pp3c9_19760, Pp3c16_25870, Pp3c12_4190, Pp3c4_830, Pp3c10_1660, Pp3c9_2050, Pp3c16_8340, Pp3c17_180, Pp3c1_33830, Pp3c1_25208, Pp3c22_19010, Pp3c17_6940, Pp3c19_20, Pp3c11_440, Pp3c14_11360, Pp3c21_14285, Pp3c2_30720, Pp3c9_6610, Pp3c12_9540, Pp3c21_14264, Pp3s30_670, Pp3c17_11510, Pp3c18_3780, Pp3c10_19460, Pp3c21_13169,
Pp3c15_10940, Pp3c4_7770, Pp3c8_4390, Pp3c6_26830, Pp3c13_17240, Pp3c4_3900, Pp3c14_9450, Pp3c4_190, Pp3c24_2260, Pp3c21_3680, Pp3c4_910, Pp3c5_20380, Pp3c22_19910, Pp3c6_26200, Pp3c1_35100, Pp3c9_24270, Pp3c20_10320, Pp3c7_10960, Pp3c14_11540, Pp3c13_23150, Pp3c13_13800, Pp3c17_18590, Pp3c7_27389, Pp3c5_4060, Pp3c5_5108,
Pp3c16_20740, Pp3c17_13810, Pp3c17_24100, Pp3c20_23560, Pp3c26_6400, Pp3c10_8190, Pp3c9_10660, Pp3c16_2690, Pp3c2_18830, Pp3c6_11400, Pp3c3_24080, Pp3c19_2940, Pp3c23_8140, Pp3c3_14240, Pp3c14_1700, Pp3c12_6460, Pp3c16_15210, Pp3c1_24779, Pp3c14_26250, Pp3c6_7730, Pp3c18_5510, Pp3c7_15720, Pp3c2_24900, Pp3c8_14510, Pp3c17_7960,
Pp3c4_13790, Pp3c5_6750, Pp3c14_16140, Pp3c4_510, Pp3c9_6600, Pp3c13_15760, Pp3c1_29810, Pp3c16_7090, Pp3c2_4060, Pp3c9_8580, Pp3c12_3580, Pp3c6_24400, Pp3c24_8170, Pp3c9_3810, Pp3c2_20010, Pp3c12_19061, Pp3c27_4280, Pp3c27_3260, Pp3c5_20890, Pp3c15_15500, Pp3s152_30, Pp3c17_2010, Pp3c27_6680, Pp3c13_16600, Pp3c23_14110,
Pp3c20_5490, Pp3c2_26490, Pp3c19_2900, Pp3c6_25620, Pp3c9_1431, Pp3c13_24050, Pp3c19_10240, Pp3c18_13170, Pp3c22_18300, Pp3c5_820, Pp3c17_9290, Pp3c21_16930, Pp3c2_28920, Pp3c11_22360, Pp3c12_4460, Pp3c6_6740, Pp3c7_26690, Pp3c5_8970, Pp3c4_9430, Pp3c18_20260, Pp3c26_3389, Pp3c11_4840, Pp3c12_14610, Pp3c11_1350, Pp3c3_17070,
Pp3c6_10570, Pp3c10_24871, Pp3c22_22940, Pp3c19_11090, Pp3c2_14660, Pp3c19_19080, Pp3c14_1940, Pp3c26_9808, Pp3c18_1570, Pp3c8_6461, Pp3c13_23800, Pp3c7_110, Pp3c4_8350, Pp3c13_1510, Pp3c9_13450, Pp3c1_24590, Pp3c4_23170, Pp3c6_15820, Pp3c5_16860, Pp3c22_5780, Pp3c3_26480, Pp3c10_15870, Pp3c11_2920, Pp3c20_16690, Pp3c19_11120,
Pp3c5_22500, Pp3c6_20380, Pp3c17_17239, Pp3c11_1200, Pp3c18_19580, Pp3c6_19010, Pp3c10_21740, Pp3c22_11890, Pp3c5_17700, Pp3c14_17370, Pp3c21_14283, Pp3c15_15520, Pp3c16_12640, Pp3c18_20261, Pp3c14_11550, Pp3c22_17180, Pp3c9_80, Pp3c14_20160, Pp3c6_29330, Pp3c11_10, Pp3s30_88, Pp3c14_17690, Pp3c3_37951, Pp3c3_26520, Pp3c14_22170,
Pp3c3_34200, Pp3c14_17070, Pp3c9_14930, Pp3c4_900, Pp3c1_4050, Pp3c21_210, Pp3c7_6370, Pp3c1_31480, Pp3c6_15250, Pp3c9_14670, Pp3c16_13590, Pp3c3_22840, Pp3c7_4090, Pp3c14_13970, Pp3c4_30710, Pp3c24_20670, Pp3c16_20410, Pp3c21_9500, Pp3c7_280, Pp3c7_1540, Pp3c17_18970, Pp3c24_11770, Pp3c19_990, Pp3c12_4350, Pp3c12_1570,
Pp3c24_5010, Pp3c27_4500, Pp3c19_19700, Pp3c16_20080, Pp3c14_13780, RBCS, Pp3c8_1100, Pp3c2_12630, Pp3c6_5390, Pp3c1_35980, Pp3c23_7830, Pp3c16_12590, Pp3c3_1700, Pp3c18_4760, Pp3c6_22780, Pp3c4_4330, Pp3c12_19220, Pp3c16_18230, Pp3c11_23942, Pp3c7_470, Pp3c8_2490, Pp3c18_10940, Pp3c15_17200, Pp3c24_2270, Pp3c22_23000,
Pp3c9_16900, Pp3c6_7790, Pp3c12_25189, Pp3c26_3910, Pp3c15_19720, Pp3c1_36770, Pp3c22_5720, Pp3c15_1440, Pp3c13_4510, Pp3c21_190, Pp3c23_1210, Pp3c13_12785, Pp3c14_5870, Pp3c17_6530, Pp3c26_15260, Pp3c19_1370, Pp3c23_19000, Pp3c7_4250, Pp3c5_3950, Pp3c11_1180, Pp3c20_18740, Pp3c6_5360, Pp3c5_15990, Pp3c3_8360, Pp3c23_14750,
Pp3c22_15040, Pp3c1_1260, Pp3c7_26700, Pp3c20_2221, Pp3c8_6460, Pp3c20_20920, Pp3c3_24664, Pp3c10_15958, Pp3c2_32330, Pp3c16_2520, Pp3c14_26620, Pp3c2_16450, Pp3c19_12560, Pp3c2_15930, Pp3c22_7850, Pp3c5_25070, Pp3c23_18280, Pp3c8_14950, Pp3c14_9230, Pp3c1_40410, Pp3c12_26070, Pp3c3_15592, Pp3c7_12280, Pp3c14_20468, Pp3c12_25940,
Pp3c8_16290, Pp3c7_26390, Pp3c3_14090, Pp3c16_12740, Pp3c6_11070, Pp3c10_16880, Pp3c3_13290, Pp3c14_8710, Pp3c27_8200, Pp3c5_28530, Pp3c19_12980, Pp3c18_19180, Pp3c21_17660, Pp3c22_13750, Pp3c18_13220, Pp3c13_9240, Pp3c2_29080, Pp3c8_12870, Pp3c11_4670, Pp3c6_26519, Pp3c17_3055, Pp3c14_21680, Pp3c27_5850, Pp3c1_31120, Pp3c17_9260,
Pp3c8_9860, Pp3c15_10370, Pp3c7_16400, Pp3c11_19370, Pp3c20_17790, Pp3c14_20590, Pp3c14_10480, Pp3c9_6940, Pp3c3_20420, Pp3c9_18310, Pp3c1_26600, Pp3c19_3640, Pp3c1_31520, Pp3c8_7660, Pp3c20_2360, Pp3c20_1230, Pp3c23_17890, Pp3c3_14670, Pp3c11_19460, Pp3c24_20460, Pp3c14_5560, Pp3c10_12080, Pp3c5_740, Pp3c17_21720, Pp3c21_2430,
Pp3c18_20680, Pp3c9_17560, Pp3c1_7710, Pp3c12_8610, Pp3c21_9380, Pp3c8_17660, Pp3c11_8970, Pp3c22_7840, Pp3c9_16990, Pp3c15_25740, Pp3c24_11460, Pp3c27_3920, Pp3c17_11620, Pp3c11_21061, Pp3s42_160, Pp3c21_14233, Pp3c26_13330, Pp3c1_41310, Pp3c8_25090, Pp3c18_18290, Pp3s30_80, Pp3c3_26129, Pp3c13_24530, Pp3c14_7420, Pp3c18_9850,
Pp3c10_13280, Pp3c16_18850, Pp3c6_17579, Pp3c4_10010, Pp3c12_10100, Pp3c26_1140, Pp3c24_4890, Pp3c15_210, Pp3c27_3880, Pp3c11_20, Pp3c1_13640, Pp3c16_4220, Pp3c15_23870, Pp3c2_9310, Pp3c9_16361, Pp3c21_17550, Pp3c9_7850, Pp3c22_4190, Pp3c3_29530, Pp3c4_25441, Pp3c15_1430, Pp3c18_20180, Pp3c2_31740, Pp3c6_12100, Pp3c13_17450,
Pp3c8_13951, Pp3c5_17710, Pp3c14_23540, Pp3c25_11150, Pp3c17_2260, Pp3c14_9810, Pp3c25_8110, Pp3c12_4360, Pp3c6_3110, Pp3c25_4250, Pp3c14_6867, Pp3c15_8590, Pp3c17_14820, Pp3c3_19540, Pp3c4_27120, Pp3c9_21830, Pp3c11_520, Pp3c20_20650, Pp3c17_5110, Pp3c17_13350, Pp3c6_9960, Pp3c2_15040, Pp3c20_1070, Pp3c3_11380, Pp3c9_20380,
Pp3c15_6259, Pp3c19_16850, Pp3c12_14910, Pp3c7_25640, Pp3c24_12870, Pp3c1_30900, Pp3c17_17640, Pp3c14_9200, Pp3c3_14500, Pp3c21_19370, Pp3c6_1370, Pp3c17_14830, Pp3c12_3709, Pp3c3_34670, Pp3c2_29090, Pp3c20_14350, Pp3c18_15850, Pp3c21_9970, Pp3c15_9510, Pp3c27_5280, Pp3c17_2070, Pp3c9_2440, Pp3c13_2810, Pp3c13_19350, Pp3c17_17130,
Pp3c18_21068, Pp3c21_11420, Pp3c2_12220, Pp3c21_410, Pp3c7_20852, Pp3c20_1200, Pp3c22_9450, Pp3c23_810, Pp3c4_19810, Pp3c14_14020, Pp3c24_5000, Pp3c4_20050, Pp3c12_25410, Pp3c8_21680, Pp3c5_30, Pp3c16_3430, Pp3c6_10280, Pp3c6_13660, Pp3c22_19080, Pp3c10_24550, Pp3c8_11770, Pp3c11_23840, Pp3c11_4890, Pp3c14_3070, Pp3c23_14510,
Pp3c21_4870, Pp3c21_7400, Pp3c12_8840, Pp3c4_5940, Pp3c20_16289, Pp3c2_32420, Pp3c13_21460, Pp3c15_19320, Pp3c21_14267, Pp3c14_24540, Pp3c2_6638, Pp3c15_21760, Pp3c17_1620, Pp3c21_14746, Pp3c6_14860, Pp3c20_3280, Pp3c1_27020, Pp3c9_19600, Pp3c7_650, Pp3c1_28760, Pp3c3_16020, Pp3c12_17570, Pp3c2_20110, Pp3c14_4480, Pp3c5_11780,
Pp3c24_16290, Pp3c20_21850, Pp3c23_17418, Pp3c12_4730, Pp3c5_24100, Pp3c12_23850, Pp3c10_17310, Pp3c9_4910, Pp3c25_1227, Pp3c13_24268, Pp3c13_7440, Pp3c3_14496, Pp3c26_6250, Pp3c4_10360, Pp3c11_21930, Pp3c5_18920, Pp3c14_20520, Pp3c25_9800, Pp3c10_5710, Pp3c16_6900, Pp3c12_9030, Pp3c20_5780, Pp3c18_19990, Pp3c14_22450, Pp3c9_13640,
Pp3c20_9540, Pp3c7_11370, Pp3c4_5930, Pp3c4_20170, Pp3c11_5070, Pp3c6_1140, Pp3c23_20080, Pp3c23_15870, Pp3c11_26750, Pp3c21_14257, Pp3c6_20220, Pp3c10_19880, Pp3c13_11781, Pp3c7_22780, Pp3c1_12630, Pp3c17_13480, Pp3c2_17490, Pp3c14_19090, Pp3c14_26700, Pp3c6_2690, Pp3c20_1220, Pp3c5_10680, Pp3c17_5630, Pp3c14_14010, Pp3c6_5370,
Pp3c11_2680, Pp3c12_1812, Pp3c18_12550

Regulon: Pp3c17_16470 targets
